Organism: Rhizobium skierniewicense. Proteins placed by automatic annotation (unreviewed entries).

Sub-pathway: 5-aminolevulinate from glycine
Step 1 of 1: 5-aminolevulinate synthase (EC 2.3.1.37). Genes: GGQ73_002257 (A0A7W6CB99)
  succinyl-CoA + glycine + H(+) = 5-aminolevulinate + CO2 + CoA [RHEA:12921]

Sub-pathway: coproporphyrinogen-III from 5-aminolevulinate
Step 1 of 4: porphobilinogen synthase (EC 4.2.1.24). Genes: GGQ73_001777 (A0A7W6C9U0)
  2 5-aminolevulinate = porphobilinogen + 2 H2O + H(+) [RHEA:24064]
Step 2 of 4: hydroxymethylbilane synthase (EC 2.5.1.61). Genes: hemC (GGQ73_002298, A0A7W6C5X2)
  4 porphobilinogen + H2O = hydroxymethylbilane + 4 NH4(+) [RHEA:13185]
Step 3 of 4: uroporphyrinogen-III synthase (EC 4.2.1.75). Genes: GGQ73_002299 (A0A7W6C7W7)
  hydroxymethylbilane = uroporphyrinogen III + H2O [RHEA:18965]
Step 4 of 4: uroporphyrinogen decarboxylase (EC 4.1.1.37). Genes: hemE (GGQ73_002465, A0A7W6C684)
  uroporphyrinogen III + 4 H(+) = coproporphyrinogen III + 4 CO2 [RHEA:19865]

Sub-pathway: protoporphyrinogen-IX from coproporphyrinogen-III (O2 route)
Step 1 of 1: coproporphyrinogen oxidase (EC 1.3.3.3). Genes: hemF (GGQ73_001540, A0A7W6G1D3)
  coproporphyrinogen III + O2 + 2 H(+) = protoporphyrinogen IX + 2 CO2 + 2 H2O [RHEA:18257]

Sub-pathway: protoporphyrin-IX from protoporphyrinogen-IX
Step 1 of 1. Genes: GGQ73_002464 (A0A7W6C875)
  protoporphyrinogen IX + 3 A = protoporphyrin IX + 3 AH2 [RHEA:62000]

Pathway: protoporphyrin-IX biosynthesis (porphyrin-containing compound metabolism) in Rhizobium skierniewicense.
